# Protein homeostasis > ubiquitin-proteasome system > ubiquitin-fold protein conjugation > ubiquitin conjugation (ubiquitylation) > ubiquitin-ligase E3 activities > RBR-type E3 ligase activities > E3 ubiquitin ligase (RBR-Helicase)

Organism: Solanum tuberosum
Source: MapMan bin assignment (PLAZA 5.0)

Genes assigned to this bin (2):
- LOC102589433 (putative uncharacterized protein At4g01020, chloroplastic)
- PGSC0003DMG400016218

Identifier: 19.2.2.1.4.4.3
Parent bin: Protein homeostasis > ubiquitin-proteasome system > ubiquitin-fold protein conjugation > ubiquitin conjugation (ubiquitylation) > ubiquitin-ligase E3 activities > RBR-type E3 ligase activities
